Organism: Spirodela polyrhiza
Source: MapMan bin assignment (PLAZA 5.0)

Genes assigned to this bin (1):
- Spipo9G0047600

MapMan bin: Chromatin organisation > histone chaperone activities > CAF1 histone chaperone complex > component CAF1a/FAS1
Identifier: 12.2.1.1
Parent bin: Chromatin organisation > histone chaperone activities > CAF1 histone chaperone complex
